Pantothenate and CoA biosynthesis in unclassified Ruminococcaceae (metagenomic species pangenome msp_0632)
Subsystem of Gut microbiome atlas model msp_0632, a genome-scale metabolic model of unclassified Ruminococcaceae (metagenomic species pangenome msp_0632). It holds 10 reactions.
The model file names no subsystems; reactions are grouped by the subsystem or pathway that their identifiers have in BiGG, VMH, KEGG or MetaCyc, so a group may be only a fragment of its pathway.

reaction | equation | compartment | EC | gene rule | PMID
2-Acetolactate pyruvate-lyase (carboxylating) | 2 Pyruvate + H+ -> CO2 + ALCTT | cytosol | 2.2.1.6, 4.1.3.18 | - | -
2,3-Dihydroxy-3-methylbutanoate hydro-lyase | 2,3-Dihydroxy-isovalerate -> H2O + 3-Methyl-2-oxobutanoate | cytosol | 4.2.1.9 | - | -
ATP:pantothenate 4'-phosphotransferase | ATP + Pantetheine -> ADP + Phosphopantetheine | cytosol | 2.7.1.33, 2.7.1.34 | - | -
ATP:pantetheine-4'-phosphate adenylyltransferase | ATP + Phosphopantetheine <-> PPi + Dephospho-CoA | cytosol | 2.7.7.3 | - | -
ATP:dephospho-CoA 3'-phosphotransferase | ATP + Dephospho-CoA -> ADP + CoA | cytosol | 2.7.1.24 | - | -
Dephospho-CoA nucleotidohydrolase | H2O + Dephospho-CoA -> AMP + Phosphopantetheine | cytosol | 3.6.1.9 | - | -
ATP:pantothenate 4'-phosphotransferase | ATP + N-Pantothenoylcysteine <-> ADP + (R)-4'-Phosphopantothenoyl-L-cysteine | cytosol | 2.7.1.33 | - | -
N-[(R)-4'-Phosphopantothenoyl]-L-cysteine carboxy-lyase | H+ + (R)-4'-Phosphopantothenoyl-L-cysteine -> CO2 + Phosphopantetheine | cytosol | 4.1.1.36 | - | -
CoA:apo-[acyl-carrier-protein] pantetheinephosphotransferase | CoA + apo-ACP -> Adenosine 3-5-bisphosphate + ACP | cytosol | 2.7.8.7 | - | -
ATP:pantothenate 4'-phosphotransferase | ATP + PAN -> ADP + 4-phosphopantothenate | cytosol | 2.7.1.33 | - | -